# Sulfur relay system - Bartonella vinsonii subsp. berkhoffii
KEGG pathway bvn04122
Organism: Bartonella vinsonii subsp. berkhoffii (Prokaryotes > Bacteria > Alphaproteobacteria > Bartonella)
Genes are placed on KEGG's reference pathway by orthology. The organism may not use every step.
Class: Genetic Information Processing > Folding, sorting and degradation

Ubiquitin and ubiquitin-like proteins (Ubls) are signalling messengers that control many cellular functions, such as cell proliferation, apoptosis, and DNA repair. It is suggested that Ub-protein modification evolved from prokaryotic sulfurtransfer systems. Molybdenum cofactor (Moco) and thiamin are sulfur-containing cofactors whose biosynthesis includes a key sulfur transfer step that uses unique sulfur carrier proteins, MoaD and ThiS. Ubiquitin, MoaD, and ThiS are all structurally related proteins whose C-termini are activated through adenylation by homologous E1-like enzymes. s2T biosynthesis may share similar chemistry with Moco and thiamin synthesis. In Saccharomyces cerevisiae, Urm1 and Uba4 function as part of a ubl protein conjugation system, though they have sequence homology to bacterial sulfur-transfer enzymes and the ability to function in sulfur transfer.

[Interactions and regulation (reference wiring, genes placed by orthology)]
* nifS1 activates moeB.

[Genes]
* nifS1 (BVwin_07690): nitrogenase cofactor synthesis protein NifS1 [K04487; EC 2.8.1.7]
* mnmA (BVwin_10320): tRNA (5-methylaminomethyl-2-thiouridylate)-methyltransferase [K00566; EC 2.8.1.13]
* moeB (BVwin_02200): molybdopterin biosynthesis protein MoeB [K21029; EC 2.7.7.80]
* thiS (BVwin_04270): thiamin biosynthesis protein ThiS [K03154]

[Compounds on the reference map, across all species]
S-Adenosyl-L-methionine; L-Alanine; GTP; L-Cysteine; Thiamine; tRNA uridine; O-Acetyl-L-serine; Molybdopterin; tRNA containing 2-thiouridine; Molybdoenzyme molybdenum cofactor; Precursor Z

[Related pathways]
* Cysteine and methionine metabolism; Thiamine metabolism; Folate biosynthesis
